Organism: Ananas comosus
Source: MapMan bin assignment (PLAZA 5.0)

Genes assigned to this bin (1):
- LOC109725425 (protein TIFY 10a-like)

MapMan bin: Phytohormone action > jasmonic acid > perception and signal transduction > receptor complex > component JAZ
Identifier: 11.7.2.1.2
Parent bin: Phytohormone action > jasmonic acid > perception and signal transduction > receptor complex
